Vancomycin resistance - Limosilactobacillus panis
KEGG pathway lpas01502
Organism: Limosilactobacillus panis (Prokaryotes > Bacteria > Bacilli > Limosilactobacillus)
Derived from the reference map by orthology, which does not show that the pathway is active here.
Class: Human Diseases > Drug resistance: antimicrobial

Vancomycin (VCM) is a glycopeptide antibiotic agent that inhibits the synthesis of peptidolgycan in the production of bacterial cell walls. It is active in most Gram-positive bacteria and acts by binding to the D-Ala-D-Ala C-terminus of pentapeptide, thus blocking the addition of subunits to the peptidoglycan backbone. The resistance to VCM was first described among enterococci in the late 1980s in Europe. Subsequently, vancomycin-resistant enteococci (VRE) have been observed in many countries. The genes encoding resistance are carried on plasmids that can tranfer themselves from cell to cell and on tranponsons that can jump from plamids to the chromosome. Up to now, at least six resistance operon types are characterized, namely VanA, VanB, VanC, VanD, VanE and VanG. The VanA and VanB operons are detected on plasmids or in the chromosome, whereas the rest are found in the chromosome. In addition, Streptomyces, which is non-pathogenic, non-glycopeptide-producing actinomycete, also shows high-level resistance to VCM. In Streptomyces, novel genes (vanK and vanJ) are characterized with no counterparts found in the resistance clusters of pathogenic bacteria. The expression of vancomycin resistance pathway is induced by the VanS-VanR two component system, and D-Ala-D-Lac or D-Ala-D-Ser dipsipeptides are formed in place of D-Ala-D-Ala dipeptide. Thus, VCM cannot bind to pentadepsipeptide[D-Lac] or pentadepsipeptide[D-Ser]. The D-Ala-D-Lac variation shows high levels of resistance to VCM, especially in VanA type, wheras the D-Ala-D-Ser variation shows low levels of resistance. The modified pepidoglycan can interact with cross-linking enzymes (PBPs), thus cell wall is successfully formed.

Genes:
KZE55_03425: D-alanine--D-alanine ligase [K01921; EC 6.3.2.4]
alr (KZE55_02000): alanine racemase [K01775; EC 5.1.1.1]
KZE55_01965: UDP-N-acetylmuramoyl-tripeptide--D-alanyl-D-alanine ligase [K01929; EC 6.3.2.10]
mraY (KZE55_04020): phospho-N-acetylmuramoyl-pentapeptide-transferase [K01000; EC 2.7.8.13]
murG (KZE55_04030): undecaprenyldiphospho-muramoylpentapeptide beta-N-acetylglucosaminyltransferase [K02563; EC 2.4.1.227]

Related pathways:
Peptidoglycan biosynthesis
